Organism: Agathobacter ruminis. Proteins placed by automatic annotation (unreviewed entries).

Sub-pathway: L-leucine from 3-methyl-2-oxobutanoate
Step 1 of 4: 2-isopropylmalate synthase (EC 2.3.3.13). Genes: leuA (CSX02_02000, A0A2G3E5G9)
  3-methyl-2-oxobutanoate + acetyl-CoA + H2O = (2S)-2-isopropylmalate + CoA + H(+) [RHEA:21524]
Step 2 of 4: 3-isopropylmalate dehydratase (EC 4.2.1.33). Genes: leuC (CSX02_02115, A0A2G3E5J2), leuD (CSX02_02120, A0A2G3E5U4)
  (2R,3S)-3-isopropylmalate = (2S)-2-isopropylmalate [RHEA:32287]
Step 3 of 4: 3-isopropylmalate dehydrogenase (EC 1.1.1.85). Genes: leuB (CSX02_01140, A0A2G3E6A0)
  (2R,3S)-3-isopropylmalate + NAD(+) = 4-methyl-2-oxopentanoate + CO2 + NADH [RHEA:32271]
Step 4 of 4: branched-chain-amino-acid transaminase (EC 2.6.1.42). Genes: CSX02_03835 (A0A2G3E502)
  L-isoleucine + 2-oxoglutarate = (S)-3-methyl-2-oxopentanoate + L-glutamate [RHEA:24801]
  L-valine + 2-oxoglutarate = 3-methyl-2-oxobutanoate + L-glutamate [RHEA:24813]
  L-leucine + 2-oxoglutarate = 4-methyl-2-oxopentanoate + L-glutamate [RHEA:18321]

Pathway: L-leucine biosynthesis (amino-acid biosynthesis) in Agathobacter ruminis.
